Organism: Thalassotalea piscium. Proteins placed by automatic annotation (unreviewed entries).

Sub-pathway: 7,8-dihydroneopterin triphosphate from GTP
Step 1 of 1: GTP cyclohydrolase I (EC 3.5.4.16). Genes: folE2 (HNQ55_002223, A0A7X0NHR8)
  GTP + H2O = 7,8-dihydroneopterin 3'-triphosphate + formate + H(+) [RHEA:17473]

Pathway: 7,8-dihydroneopterin triphosphate biosynthesis (cofactor biosynthesis) in Thalassotalea piscium.
